Path2Models BMID000000141282: Glycosaminoglycan degradation
Organism: Neosartorya fischeri (strain ATCC 1020 / DSM 3700 / FGSC A1164 / NRRL 181)
3 reactions and 3 genes.
The model assigns no subsystems; reactions are grouped by the KEGG pathway of their KEGG reaction, so a group may be only a fragment of its pathway. Arrows are two-way because the pipeline did not curate directions.

1. R07810_c (MNXR17572_i), EC 3.2.1.52
   H2O + MNXM7904 <=> N-acetyl-D-galactosamine + MNXM9325  (intracellular)
   Genes: NFIA_032880 or NFIA_097830
   KEGG R07810

2. R07809_c (MNXR17571_i), EC 3.2.1.52
   H2O + MNXM9280 <=> N-acetyl-D-galactosamine + MNXM9325  (intracellular)
   Genes: NFIA_032880 or NFIA_097830
   KEGG R07809

3. R07816_c (MNXR17578_i), EC 3.2.1.50
   H2O + MNXM9324 <=> N-acetyl-D-glucosamine + MNXM9329  (intracellular)
   Genes: NFIA_084910
   KEGG R07816

Genes: NFIA_032880, NFIA_097830, NFIA_084910